Pathway: Glycerolipid metabolism - Halopseudomonas phragmitis
KEGG pathway ppha00561
Organism: Halopseudomonas phragmitis (Prokaryotes > Bacteria > other Gammaproteobacteria > Halopseudomonas)
Genes are placed on KEGG's reference pathway by orthology. The organism may not use every step.
Only part of this genome's gene assignments is listed here.
Class: Metabolism > Lipid metabolism

Reactions:
  sn-Glycerol 3-phosphate => 1-Acyl-sn-glycerol 3-phosphate. sn-Glycerol 3-phosphate + Acyl-CoA <=> 1-Acyl-sn-glycerol 3-phosphate + CoA (R00851, EC 2.3.1.15). Catalysed by glycerol-3-phosphate O-acyltransferase: BVH74_00320.
  1,2-Diacyl-sn-glycerol => Triacylglycerol. Triacylglycerol + CoA <=> 1,2-Diacyl-sn-glycerol + Acyl-CoA (R02251, EC 2.3.1.20). Catalysed by wax synthase / diacylglycerol O-acyltransferase: BVH74_00715.
  Glycerol => sn-Glycerol 3-phosphate. ATP + Glycerol <=> ADP + sn-Glycerol 3-phosphate (R00847, EC 2.7.1.30). Catalysed by glycerol kinase: BVH74_10965.
  1,2-Diacyl-sn-glycerol => Phosphatidate. ATP + 1,2-Diacyl-sn-glycerol <=> ADP + Phosphatidate (R02240, EC 2.7.1.107). Catalysed by diacylglycerol kinase (ATP): BVH74_18030.
  D-Glyceraldehyde <=> D-Glycerate. D-Glyceraldehyde + NAD+ + H2O <=> D-Glycerate + NADH + H+ (R01752, EC 1.2.1.3). Catalysed by aldehyde dehydrogenase (NAD+): BVH74_14215.
  Acyl-[acyl-carrier protein] => Acyl phosphate. Acyl-[acyl-carrier protein] + Orthophosphate <=> Acyl phosphate + Acyl-carrier protein (R12240, EC 2.3.1.274). Catalysed by phosphate acyltransferase: BVH74_13120.
